One subsystem of Flavobacterium_frigidarium_A8_bc54_testmultiplegenomes (TheMEMOLab/SalmonMicrobialGenomeAtlas_SMGA), a genome-scale metabolic model of Flavobacterium frigidarium: 8 reactions and 7 genes.
The model file names no subsystems; reactions are grouped by the subsystem or pathway that their identifiers have in BiGG, VMH, KEGG or MetaCyc, so a group may be only a fragment of its pathway.

- H2O + N,N'-diacetylchitobiose → 2 N-Acetyl-D-glucosamine in the cytosol. chitobiose N acetylglucosaminohydrolase (EC 3.2.1.52), encoded by Flavobacterium_frigidarium_A8_bc54__testmultiplegenomes.RAST.CDS.2446 or Flavobacterium_frigidarium_A8_bc54__testmultiplegenomes.RAST.CDS.2447.
- D-Glucosamine 1-phosphate ⇌ D-Glucosamine 6-phosphate in the cytosol. D Glucosamine 1 phosphate 1 6 phosphomutase (EC 5.4.2.10), encoded by Flavobacterium_frigidarium_A8_bc54__testmultiplegenomes.RAST.CDS.2858.
- NADP+ + UDP-N-acetylmuramate ⇌ H+ + NADPH + UDP-N-acetyl-3-O-(1-carboxyvinyl)-D-glucosamine in the cytosol. UDP N acetylmuramate NADP plus oxidoreductase (EC 1.1.1.158, 1.3.1.98), encoded by Flavobacterium_frigidarium_A8_bc54__testmultiplegenomes.RAST.CDS.1900.
- Acetyl-CoA + D-Glucosamine 1-phosphate → H+ + CoA + N-Acetyl-D-glucosamine 1-phosphate in the cytosol. Acetyl CoA D glucosamine 1 phosphate N acetyltransferase (EC 2.3.1.157), encoded by unknown gene.
- UTP + N-Acetyl-D-glucosamine 1-phosphate → Diphosphate + UDP-N-acetyl-D-glucosamine in the cytosol. UTP N acetyl alpha D glucosamine 1 phosphate uridylyltransferase (EC 2.7.7.23), encoded by unknown gene.
- H2O + 2 NAD+ + UDP-N-acetyl-D-glucosamine ⇌ 3 H+ + 2 NADH + udpagaurnt in the cytosol. UDP N acetyl D glucosamine NAD plus 6 oxidoreductase (EC 1.1.1.136), encoded by Flavobacterium_frigidarium_A8_bc54__testmultiplegenomes.RAST.CDS.1755.
- Phosphoenolpyruvate + UDP-N-acetyl-D-glucosamine → Phosphate + UDP-N-acetyl-3-O-(1-carboxyvinyl)-D-glucosamine in the cytosol. Phosphoenolpyruvate UDP N acetyl D glucosamine 1 carboxyvinyl transferase (EC 2.5.1.7), encoded by Flavobacterium_frigidarium_A8_bc54__testmultiplegenomes.RAST.CDS.1961.
- H2O + N-acetylmuramate 6-phosphate ⇌ H+ + D-Lactate + N-Acetyl-D-glucosamine 6-phosphate in the cytosol. N acetylmuramate 6 phosphate hydro lyase N acetyl D glucosamine 6 phosphate forming (EC 4.2.1.126), encoded by Flavobacterium_frigidarium_A8_bc54__testmultiplegenomes.RAST.CDS.2230.

Genes: Flavobacterium_frigidarium_A8_bc54__testmultiplegenomes.RAST.CDS.2446, Flavobacterium_frigidarium_A8_bc54__testmultiplegenomes.RAST.CDS.2447, Flavobacterium_frigidarium_A8_bc54__testmultiplegenomes.RAST.CDS.1755, Flavobacterium_frigidarium_A8_bc54__testmultiplegenomes.RAST.CDS.1961, Flavobacterium_frigidarium_A8_bc54__testmultiplegenomes.RAST.CDS.2858, Flavobacterium_frigidarium_A8_bc54__testmultiplegenomes.RAST.CDS.1900, Flavobacterium_frigidarium_A8_bc54__testmultiplegenomes.RAST.CDS.2230

Subsystem: Amino sugar and nucleotide sugar metabolism